Organism: Roseateles oligotrophus. Proteins placed by automatic annotation (unreviewed entries).

Member: glycine hydroxymethyltransferase (EC 2.1.2.1). Genes: glyA (HNP55_000016, A0A840L108)
  (6R)-5,10-methylene-5,6,7,8-tetrahydrofolate + glycine + H2O = (6S)-5,6,7,8-tetrahydrofolate + L-serine [RHEA:15481]
Member: methylenetetrahydrofolate reductase (NADH) (EC 1.5.1.54); methylenetetrahydrofolate reductase [NAD(P)H] (EC 1.5.1.20). Genes: HNP55_004167 (A0A840LF38)
  (6S)-5-methyl-5,6,7,8-tetrahydrofolate + NAD(+) = (6R)-5,10-methylene-5,6,7,8-tetrahydrofolate + NADH + H(+) [RHEA:19821]
Member: formate--tetrahydrofolate ligase (EC 6.3.4.3). Genes: fhs (HNP55_002714, A0A840LDA4)
  (6S)-5,6,7,8-tetrahydrofolate + formate + ATP = (6R)-10-formyltetrahydrofolate + ADP + phosphate [RHEA:20221]
Member: methylenetetrahydrofolate dehydrogenase (NADP(+)) (EC 1.5.1.5); methenyltetrahydrofolate cyclohydrolase (EC 3.5.4.9). Genes: folD (HNP55_004698, A0A840LBZ9)
  (6R)-5,10-methylene-5,6,7,8-tetrahydrofolate + NADP(+) = (6R)-5,10-methenyltetrahydrofolate + NADPH [RHEA:22812]
  (6R)-5,10-methenyltetrahydrofolate + H2O = (6R)-10-formyltetrahydrofolate + H(+) [RHEA:23700]

Pathway: tetrahydrofolate interconversion (one-carbon metabolism) in Roseateles oligotrophus.
